MapMan bin: Protein homeostasis > ubiquitin-proteasome system > 26S proteasome > 19S regulatory particle > lid subcomplex > regulatory component RPN12
Species: Cucumis sativus
Database: MapMan bin assignment (MapMan store resource 536)
Identifier: 19.2.5.2.2.8
Parent bin: Protein homeostasis > ubiquitin-proteasome system > 26S proteasome > 19S regulatory particle > lid subcomplex

Genes assigned to this bin (1):
- csav3_4g006830
